23S rRNA modification in Natrononativus amylolyticus CGA73

Genome GCF_024362525.1 (Euryarchaeota); 2 of 12 orthologous groups present.

- RlmE, 23S rRNA U2552 (ribose-2'-O)-methylase RlmE/FtsJ (COG0293; EC 2.1.1.166): NMQ11_RS00840 (WP_255169495.1, 260 aa)
- RlmJ, 23S rRNA A2030 N6-methylase RlmJ (COG2961; EC 2.1.1.266): NMQ11_RS04440 (WP_255170197.1, 302 aa)
Not found in this genome: RlmF (COG3129), RlmH (COG1576), RlmK (COG1092), RlmL (COG0116), RlmM (COG2933), RlmN (COG0820), RlhA (COG0826), RluA (COG0564), MrnC (COG1939), YhaM (COG3481)
